Target: A0A8I6ANR9
Organism: Rattus norvegicus (translated from human by orthology)
Evidence: text mining, prediction, high-throughput screens or automatic expansion of pathway diagrams; not curated as such by hand
Identifier: A0A8I6ANR9

Text-mined or predicted regulation:
- Runx1 regulates transcription of A0A8I6ANR9 [PAZAR, DoRothEA confidence D; PMID 20019798]
- Transcription factors without a cited paper, each regulates transcription of A0A8I6ANR9: A0A8I5ZMQ8, Egr1, Ets1, Foxa1, Tal1, Tfap2c [PAZAR, DoRothEA confidence D]